Molybdopterin biosynthesis in Halorubrum sodomense

Class: Cofactor biosynthesis. Proteins placed by automatic annotation (unreviewed entries).

Member: GTP 3',8-cyclase (EC 4.1.99.22). Genes: moaA (SAMN04487937_2891, A0A1I6HSI8)
  GTP + AH2 + S-adenosyl-L-methionine = (8S)-3',8-cyclo-7,8-dihydroguanosine 5'-triphosphate + 5'-deoxyadenosine + L-methionine + A + H(+) [RHEA:49576]
Member: cyclic pyranopterin monophosphate synthase (EC 4.6.1.17). Genes: moaC (SAMN04487937_2459, A0A1I6H532)
  (8S)-3',8-cyclo-7,8-dihydroguanosine 5'-triphosphate = cyclic pyranopterin phosphate + diphosphate [RHEA:49580]
Other members. Genes: SAMN04487937_2144 (A0A1I6GX34), SAMN04487937_2143 (A0A1I6GXE9)
